Galactose metabolism in Robiginitalea biformata HTCC2501

Class: Carbohydrate metabolism. Proteins placed by automatic annotation (unreviewed entries).

Member: UDP-glucose 4-epimerase (EC 5.1.3.2). Genes: RB2501_03910 (A4CGF2)
  UDP-alpha-D-glucose = UDP-alpha-D-galactose [RHEA:22168]
